UMP biosynthesis via salvage pathway in Pelistega suis

Class: Pyrimidine metabolism. Proteins placed by automatic annotation (unreviewed entries).

Sub-pathway: UMP from uracil
Step 1 of 1: uracil phosphoribosyltransferase (EC 2.4.2.9). Genes: upp (HKX39_07265, A0A849PAN2)
  UMP + diphosphate = 5-phospho-alpha-D-ribose 1-diphosphate + uracil [RHEA:13017]
